Phytohormone action > ethylene > perception and signal transduction > receptor protein (ETR/ERS)
Coffea canephora, MapMan bin assignment (PLAZA 5.0)

Identifier: 11.5.2.1
Parent bin: Phytohormone action > ethylene > perception and signal transduction

Genes assigned to this bin (4):
Cc05_g10220, Cc02_g09070, Cc01_g21110, Cc03_g05070
